Organism: Dickeya aquatica. Proteins placed by automatic annotation (unreviewed entries).

Sub-pathway: (R)-lactate from methylglyoxal
Step 2 of 2: hydroxyacylglutathione hydrolase (EC 3.1.2.6). Genes: gloB (DAQ1742_00987, A0A375A7P9)
  an S-(2-hydroxyacyl)glutathione + H2O = a 2-hydroxy carboxylate + glutathione + H(+) [RHEA:21864]

Pathway: methylglyoxal degradation (secondary metabolite metabolism) in Dickeya aquatica.
